Molybdopterin biosynthesis in Streptomyces afghaniensis 772

Class: Cofactor biosynthesis. Proteins placed by automatic annotation (unreviewed entries).

Member: molybdopterin molybdotransferase (EC 2.10.1.1). Genes: STAFG_7673 (S4MFL8), STAFG_7674 (S4MPB1), STAFG_0471 (S4NVB7)
  adenylyl-molybdopterin + molybdate = Mo-molybdopterin + AMP + H(+) [RHEA:35047]
Member: GTP 3',8-cyclase (EC 4.1.99.22). Genes: moaA (STAFG_5239, S4MDX5)
  GTP + AH2 + S-adenosyl-L-methionine = (8S)-3',8-cyclo-7,8-dihydroguanosine 5'-triphosphate + 5'-deoxyadenosine + L-methionine + A + H(+) [RHEA:49576]
Member: cyclic pyranopterin monophosphate synthase (EC 4.6.1.17). Genes: moaC (STAFG_7675, S4M7N7)
  (8S)-3',8-cyclo-7,8-dihydroguanosine 5'-triphosphate = cyclic pyranopterin phosphate + diphosphate [RHEA:49580]
Other members. Genes: STAFG_7676 (S4NB36)
